L-cysteine biosynthesis in Pedobacter terrae

Class: Amino-acid biosynthesis. Proteins placed by automatic annotation (unreviewed entries).

Sub-pathway: L-cysteine from L-serine
Step 2 of 2: cysteine synthase (EC 2.5.1.47). Genes: SAMN05421827_101175 (A0A1G7N137)
  O-acetyl-L-serine + hydrogen sulfide = L-cysteine + acetate [RHEA:14829]
